Clusters of the STRING functional association network
Organism: Cajanus cajan
Each line gives the genes, then the name.

KK1_050186, KK1_047467, KK1_047468, KK1_046843, KK1_043233, KK1_041749, KK1_039529, KK1_039235, KK1_037049, KK1_036301, KK1_035515, KK1_035026, KK1_033803, KK1_033508, KK1_033121, KK1_032380, KK1_031674, KK1_028167, KK1_026041, KK1_026040, KK1_025471, KK1_024966, KK1_024666, KK1_002290, KK1_002987, KK1_004595, KK1_013991, KK1_014074, KK1_015296, KK1_023067, KK1_023542, KK1_015810, KK1_016746, KK1_017375, KK1_019177, KK1_011815, KK1_011855, KK1_012313, KK1_013412, KK1_013594, KK1_023888, KK1_021676, KK1_010838, KK1_010808, KK1_006114, KK1_007500, KK1_007652, KK1_020430, KK1_020747, KK1_021467 -> Mostly uncharacterized, incl. Protein crowded nuclei, and N-terminal C2 in EEIG1 and EHBP1 proteins
KK1_050186, KK1_047467, KK1_047468, KK1_046843, KK1_043233, KK1_041749, KK1_039235, KK1_035515, KK1_035026, KK1_033803, KK1_033508, KK1_032380, KK1_031674, KK1_026041, KK1_026040, KK1_025471, KK1_024966, KK1_024666, KK1_002290, KK1_002987, KK1_004595, KK1_014074, KK1_023067, KK1_016746, KK1_017375, KK1_019177, KK1_011815, KK1_011855, KK1_012313, KK1_013412, KK1_013594, KK1_010838, KK1_010808, KK1_020430 -> Mostly uncharacterized, incl. Nuclear lamina, and N-terminal C2 in EEIG1 and EHBP1 proteins
KK1_050186, KK1_047467, KK1_047468, KK1_046843, KK1_043233, KK1_041749, KK1_039235, KK1_035515, KK1_035026, KK1_033508, KK1_032380, KK1_031674, KK1_026041, KK1_026040, KK1_025471, KK1_024966, KK1_024666, KK1_002987, KK1_014074, KK1_017375, KK1_019177, KK1_011815, KK1_011855, KK1_012313, KK1_013594, KK1_010838, KK1_010808 -> Mostly uncharacterized, incl. Nuclear lamina, and Homing of group II introns
KK1_050186, KK1_047467, KK1_047468, KK1_046843, KK1_043233, KK1_041749, KK1_039235, KK1_033508, KK1_031674, KK1_025471, KK1_024966, KK1_024666, KK1_002987, KK1_014074, KK1_011815, KK1_011855, KK1_013594, KK1_010838 -> Mixed, incl. Nuclear lamina, and Homing of group II introns
KK1_047467, KK1_047468, KK1_039235, KK1_033508, KK1_031674, KK1_024666, KK1_002987, KK1_014074, KK1_011815, KK1_010838 -> Mixed, incl. Homing of group II introns, and Membrane-associated kinase regulator 2/5
KK1_047468, KK1_031674, KK1_002987, KK1_014074, KK1_011815 -> Mixed, incl. Membrane-associated kinase regulator 2/5, and Regulation of amine transport
KK1_050186, KK1_046843, KK1_043233, KK1_025471, KK1_011855 -> Mixed, incl. Nuclear lamina, and N-terminal C2 in EEIG1 and EHBP1 proteins
KK1_035026, KK1_032380, KK1_026041, KK1_017375, KK1_019177, KK1_010808 -> Mixed, incl. RNA demethylase ALKBH9B/ALKBH10B-like, and Alpha-Amylase Inhibitors (AAI), Lipid Transfer (LT) and Seed Storage (SS) Protein
KK1_033803, KK1_002290, KK1_004595, KK1_023067, KK1_016746, KK1_020430 -> Mixed, incl. Nuclear migration along microfilament, and Glycosyl transferases group 1
KK1_039529, KK1_037049, KK1_036301, KK1_033121, KK1_028167, KK1_013991, KK1_015296, KK1_023542, KK1_015810, KK1_023888, KK1_021676, KK1_006114, KK1_007500, KK1_007652, KK1_020747, KK1_021467 -> Mixed, incl. GBF-interacting protein 1, and Nuclear pore complex protein NUP214
KK1_033121, KK1_028167, KK1_015296, KK1_021676, KK1_006114, KK1_020747 -> GBF-interacting protein 1, and Nuclear pore complex protein NUP214
KK1_013991, KK1_023542, KK1_015810, KK1_023888, KK1_021467 -> Mixed, incl. WHIM2 domain, and Glycosyl transferases group 1
KK1_035962, KK1_030671, KK1_024457, KK1_015545, KK1_019182, KK1_004889 -> Exportin 4/7-like, and GYF domain
KK1_046132, KK1_044237, KK1_041308, KK1_040679, KK1_040238, KK1_039236, KK1_038493, KK1_036659, KK1_035404, KK1_033977, KK1_032372, KK1_031915, KK1_028493, KK1_028118, KK1_000414, KK1_001253, KK1_001516, KK1_001583, KK1_001925, KK1_003848, KK1_004152, KK1_013942, KK1_016067, KK1_018876, KK1_019064, KK1_019423, MLO-15, KK1_021997, KK1_022432, KK1_008904, KK1_009272, KK1_009406, KK1_005909, KK1_006181, KK1_007423, KK1_007402, KK1_007687, KK1_007745, KK1_048205 -> Mostly uncharacterized, incl. Plant pleckstrin homology-like region, and NET domain
KK1_046132, KK1_044237, KK1_041308, KK1_040679, KK1_040238, KK1_039236, KK1_038493, KK1_036659, KK1_035404, KK1_033977, KK1_032372, KK1_031915, KK1_000414, KK1_001516, KK1_001583, KK1_001925, KK1_003848, KK1_004152, KK1_013942, KK1_016067, KK1_019423, MLO-15, KK1_021997, KK1_022432, KK1_008904, KK1_009272, KK1_005909, KK1_006181, KK1_007423, KK1_007402, KK1_007687, KK1_048205 -> Mostly uncharacterized, incl. Plant pleckstrin homology-like region, and N-terminal C2 in EEIG1 and EHBP1 proteins
KK1_046132, KK1_041308, KK1_040238, KK1_039236, KK1_036659, KK1_035404, KK1_033977, KK1_032372, KK1_031915, KK1_000414, KK1_001516, KK1_001583, KK1_003848, KK1_004152, KK1_019423, MLO-15, KK1_022432, KK1_006181, KK1_007423, KK1_007687, KK1_048205 -> Mixed, incl. Plant pleckstrin homology-like region, and N-terminal C2 in EEIG1 and EHBP1 proteins
KK1_046132, KK1_041308, KK1_039236, KK1_036659, KK1_035404, KK1_032372, KK1_001583, KK1_003848, KK1_019423, KK1_006181, KK1_007423, KK1_007687 -> Mixed, incl. Plant pleckstrin homology-like region, and N-terminal C2 in EEIG1 and EHBP1 proteins
KK1_041308, KK1_039236, KK1_001583, KK1_019423, KK1_006181, KK1_007423 -> Mixed, incl. Plant pleckstrin homology-like region, and Mediator of RNA polymerase II transcription subunit 33A/B
KK1_033977, KK1_031915, KK1_000414, KK1_001516, KK1_048205 -> Mixed, incl. Zinc knuckle CX2CX3GHX4C, and Nuclear lamina
KK1_040679, KK1_038493, KK1_001925, KK1_013942, KK1_016067, KK1_005909 -> Mixed, incl. PGR5-like protein 1, and Domain of unknown function DUF4050
KK1_028118, KK1_001253, KK1_018876, KK1_019064, KK1_009406, KK1_007745 -> Sec7/BIG1-like, C-terminal domain, and NET domain
KK1_044840, KK1_044527, KK1_043966, KK1_042707, KK1_040034, KK1_036380, KK1_035005, KK1_035017, KK1_033816, KK1_033244, KK1_032351, KK1_030444, KK1_028415, KK1_027973, KK1_027767, KK1_025537, KK1_000807, KK1_001629, KK1_002643, KK1_003461, KK1_003929, KK1_004057, KK1_015809, KK1_016720, KK1_017157, KK1_018232, KK1_018442, KK1_018798, KK1_019545, KK1_012768, KK1_012821, KK1_013328, KK1_013330, KK1_013326, KK1_013686, KK1_023905, KK1_021885, KK1_008347, KK1_009061, KK1_009232, KK1_009527, KK1_011083, KK1_011208, KK1_004897, KK1_004899, KK1_005837, KK1_007060, KK1_007050, KK1_020705, KK1_021095, KK1_050648 -> Mostly uncharacterized, incl. Protein retention in Golgi apparatus, and Preprophase band
KK1_044527, KK1_043966, KK1_042707, KK1_040034, KK1_036380, KK1_035005, KK1_033816, KK1_033244, KK1_032351, KK1_030444, KK1_028415, KK1_027973, KK1_027767, KK1_025537, KK1_000807, KK1_001629, KK1_002643, KK1_003461, KK1_015809, KK1_016720, KK1_017157, KK1_018232, KK1_018442, KK1_018798, KK1_019545, KK1_012768, KK1_012821, KK1_013328, KK1_013330, KK1_013326, KK1_013686, KK1_023905, KK1_021885, KK1_009061, KK1_009232, KK1_011083, KK1_011208, KK1_004897, KK1_004899, KK1_005837, KK1_007060, KK1_007050, KK1_020705, KK1_050648 -> Mostly uncharacterized, incl. Protein retention in Golgi apparatus, and Preprophase band
KK1_044527, KK1_043966, KK1_042707, KK1_040034, KK1_036380, KK1_035005, KK1_033816, KK1_033244, KK1_032351, KK1_030444, KK1_028415, KK1_027973, KK1_027767, KK1_025537, KK1_000807, KK1_001629, KK1_002643, KK1_003461, KK1_015809, KK1_016720, KK1_017157, KK1_018232, KK1_018442, KK1_018798, KK1_019545, KK1_013328, KK1_013330, KK1_013326, KK1_013686, KK1_023905, KK1_009061, KK1_009232, KK1_011083, KK1_011208, KK1_004897, KK1_004899, KK1_005837, KK1_020705, KK1_050648 -> Mostly uncharacterized, incl. Protein retention in Golgi apparatus, and Preprophase band
KK1_044527, KK1_042707, KK1_040034, KK1_036380, KK1_035005, KK1_033244, KK1_032351, KK1_030444, KK1_027973, KK1_000807, KK1_003461, KK1_015809, KK1_017157, KK1_018442, KK1_018798, KK1_013328, KK1_013330, KK1_013326, KK1_023905, KK1_009061, KK1_009232, KK1_011083, KK1_011208, KK1_004897, KK1_004899, KK1_005837, KK1_020705, KK1_050648 -> Mixed, incl. Protein retention in Golgi apparatus, and Preprophase band
KK1_045585, KK1_043244, KK1_043243, KK1_040411, KK1_038376, KK1_034836, KK1_032056, KK1_031024, KK1_026497, KK1_026493, KK1_024462, KK1_003387, KK1_016553, KK1_006573 -> DEAD/DEAH box helicase domain, and Strictosidine synthase
KK1_044527, KK1_042707, KK1_040034, KK1_036380, KK1_035005, KK1_032351, KK1_030444, KK1_000807, KK1_003461, KK1_015809, KK1_018442, KK1_018798, KK1_013328, KK1_013330, KK1_013326, KK1_023905, KK1_009061, KK1_009232, KK1_004899, KK1_020705, KK1_050648 -> Mixed, incl. Protein retention in Golgi apparatus, and Hobbit
KK1_042707, KK1_040034, KK1_035005, KK1_032351, KK1_030444, KK1_003461, KK1_015809, KK1_018442, KK1_018798, KK1_013328, KK1_013330, KK1_013326, KK1_023905, KK1_009061, KK1_009232, KK1_050648 -> Mixed, incl. Protein retention in Golgi apparatus, and Preprophase band
KK1_042707, KK1_040034, KK1_035005, KK1_032351, KK1_030444, KK1_015809, KK1_018442, KK1_018798, KK1_009061, KK1_009232, KK1_050648 -> Mixed, incl. Preprophase band, and Hobbit
KK1_042707, KK1_035005, KK1_018442, KK1_009061, KK1_050648 -> Mixed, incl. Hobbit, and C2 DOCK-type domain
KK1_043244, KK1_040411, KK1_034836, KK1_032056, KK1_016553, KK1_006573 -> Ded1/Dbp1, DEAD-box helicase domain, and Strictosidine synthase
KK1_003461, KK1_013328, KK1_013330, KK1_013326, KK1_023905 -> Protein retention in Golgi apparatus, and Memory
KK1_028415, KK1_027767, KK1_025537, KK1_001629, KK1_002643, KK1_018232, KK1_019545 -> Mixed, incl. PXA domain, and Sigma-54 interaction domain, ATP-binding site 1
KK1_044840, KK1_035017, KK1_004057, KK1_008347, KK1_009527 -> Mixed, incl. Regulation of vesicle fusion, and C2 DOCK-type domain
KK1_048220, KK1_042834, KK1_042596, KK1_042371, KK1_040978, KK1_039676, KK1_039310, KK1_038993, KK1_038090, KK1_037335, KK1_037419, KK1_037165, KK1_034930, KK1_034085, KK1_032996, KK1_032774, KK1_030975, KK1_030807, KK1_029715, KK1_027957, KK1_024303, KK1_002686, KK1_003242, KK1_015537, KK1_023431, KK1_015981, KK1_016682, KK1_017725, KK1_018538, KK1_018867, KK1_019069, KK1_011901, KK1_011898, KK1_013530, KK1_021632, KK1_021692, KK1_021905, KK1_008590, KK1_009117, KK1_009678, KK1_010689, KK1_011261, KK1_005250, KK1_005427, KK1_021169, KK1_046353, KK1_050469 -> Mostly uncharacterized, incl. Protein of unknown function DUF1442, and Protein NDR1-like
KK1_048220, KK1_042596, KK1_039676, KK1_039310, KK1_038993, KK1_038090, KK1_037335, KK1_037165, KK1_034930, KK1_034085, KK1_032996, KK1_032774, KK1_030975, KK1_030807, KK1_027957, KK1_024303, KK1_003242, KK1_015537, KK1_023431, KK1_016682, KK1_017725, KK1_018538, KK1_018867, KK1_019069, KK1_021632, KK1_021692, KK1_008590, KK1_009117, KK1_009678, KK1_011261, KK1_005250, KK1_005427, KK1_021169, KK1_050469 -> Mostly uncharacterized, incl. Nuclear outer membrane, and Protein NDR1-like
KK1_048220, KK1_042596, KK1_039676, KK1_039310, KK1_038993, KK1_038090, KK1_037335, KK1_034930, KK1_032996, KK1_032774, KK1_030975, KK1_030807, KK1_027957, KK1_024303, KK1_015537, KK1_023431, KK1_016682, KK1_017725, KK1_018538, KK1_018867, KK1_019069, KK1_021632, KK1_021692, KK1_008590, KK1_009117, KK1_009678, KK1_005427, KK1_021169, KK1_050469 -> Mostly uncharacterized, incl. Protein NDR1-like, and Xenobiotic catabolic process
KK1_048220, KK1_038993, KK1_037335, KK1_030975, KK1_027957, KK1_016682, KK1_017725, KK1_021632, KK1_021692, KK1_009678, KK1_050469 -> Mixed, incl. Nuclear outer membrane, and Xenobiotic catabolic process
KK1_038993, KK1_037335, KK1_030975, KK1_017725, KK1_009678 -> Nuclear outer membrane, and Xenobiotic catabolic process
KK1_042596, KK1_039676, KK1_039310, KK1_038090, KK1_024303, KK1_015537, KK1_023431, KK1_018867, KK1_019069, KK1_008590 -> Mixed, incl. Pentatricopeptide repeat-containing protein THA8L-like, and Fasciclin domain
